Organism: Musa acuminata
Source: MapMan bin assignment (PLAZA 5.0)

Genes assigned to this bin (1):
- Ma06_g07790

MapMan bin: Lipid metabolism > phytosterol biosynthesis > plant sterol pathway > sterol delta8-delta7 isomerase
Identifier: 5.5.1.4
Parent bin: Lipid metabolism > phytosterol biosynthesis > plant sterol pathway
